Alanine, aspartate and glutamate metabolism - Clavibacter californiensis
KEGG pathway ccaf00250
Organism: Clavibacter californiensis (Prokaryotes > Bacteria > Actinomycetota > Clavibacter)
Derived from the reference map by orthology, which does not show that the pathway is active here.
Only part of this genome's gene assignments is listed here.
Class: Metabolism > Amino acid metabolism

## GABA (gamma-Aminobutyrate) shunt (module M00027, partly present)
Step 1: L-Glutamate => 4-Aminobutanoate. Reaction R00261.
Step 2: 4-Aminobutanoate <=> Succinate semialdehyde. 4-Aminobutanoate + 2-Oxoglutarate <=> Succinate semialdehyde + L-Glutamate (R01648, EC 2.6.1.19). Catalysed by 4-aminobutyrate aminotransferase / (S)-3-amino-2-methylpropionate transaminase / 5-aminovalerate transaminase: gabT (FGD68_13285).
Step 3: Succinate semialdehyde => Succinate. Succinate semialdehyde + NAD+ + H2O <=> Succinate + NADH + H+ (R00713, EC 1.2.1.16). Catalysed by succinate-semialdehyde dehydrogenase / glutarate-semialdehyde dehydrogenase: FGD68_02770, FGD68_06755. Alternatively: Succinate semialdehyde + NADP+ + H2O <=> Succinate + NADPH + H+ (R00714, EC 1.2.1.16, 1.2.1.79). Catalysed by succinate-semialdehyde dehydrogenase / glutarate-semialdehyde dehydrogenase: FGD68_02770, FGD68_06755.

## Further reactions
L-Glutamate <=> Ammonia + 2-Oxoglutarate. L-Glutamate + NADP+ + H2O <=> 2-Oxoglutarate + Ammonia + NADPH + H+ (R00248, EC 1.4.1.13). Catalysed by glutamate synthase (NADPH) large chain: gltB (FGD68_11235); glutamate synthase (NADPH) small chain: FGD68_11230.
L-Glutamine + 2-Oxoglutarate => L-Glutamate. 2 L-Glutamate + NADP+ <=> L-Glutamine + 2-Oxoglutarate + NADPH + H+ (R00114, EC 1.4.1.13). Catalysed by glutamate synthase (NADPH) large chain: gltB; glutamate synthase (NADPH) small chain: FGD68_11230.
L-Glutamate => L-Glutamine. ATP + L-Glutamate + Ammonia <=> ADP + Orthophosphate + L-Glutamine (R00253, EC 6.3.1.2). Catalysed by glutamine synthetase: FGD68_10600, glnA (FGD68_10610).
L-Glutamine => Ammonia + L-Glutamate. L-Glutamine + H2O <=> L-Glutamate + Ammonia (R00256, EC 3.5.1.2, 6.3.5.5). Catalysed by carbamoyl-phosphate synthase large subunit: carB (FGD68_11345); carbamoyl-phosphate synthase small subunit: carA (FGD68_11350); phosphoribosylformylglycinamidine synthase subunit PurQ / glutaminase: purQ (FGD68_05680).
L-Glutamine => Carbamoyl phosphate. 2 ATP + L-Glutamine + HCO3- + H2O <=> 2 ADP + Orthophosphate + L-Glutamate + Carbamoyl phosphate (R00575, EC 6.3.5.5). Catalysed by carbamoyl-phosphate synthase large subunit: carB; carbamoyl-phosphate synthase small subunit: carA.
L-Glutamine => D-Glucosamine 6-phosphate. L-Glutamine + D-Fructose 6-phosphate <=> L-Glutamate + D-Glucosamine 6-phosphate (R00768, EC 2.6.1.16). Catalysed by glutamine---fructose-6-phosphate transaminase (isomerizing): glmS (FGD68_00115).
L-Glutamine => 5-Phosphoribosylamine. 5-Phosphoribosylamine + Diphosphate + L-Glutamate <=> L-Glutamine + 5-Phospho-alpha-D-ribose 1-diphosphate + H2O (R01072, EC 2.4.2.14). Catalysed by amidophosphoribosyltransferase: purF (FGD68_05835).
(S)-1-Pyrroline-5-carboxylate <=> L-Glutamate. (S)-1-Pyrroline-5-carboxylate + NAD+ + 2 H2O <=> L-Glutamate + NADH + H+ (R00707, EC 1.2.1.88). Catalysed by RHH-type transcriptional regulator, proline utilization regulon repressor / proline dehydrogenase / delta 1-pyrroline-5-carboxylate dehydrogenase: FGD68_05185.
(S)-1-Pyrroline-5-carboxylate <=> L-Glutamate. (S)-1-Pyrroline-5-carboxylate + NADP+ + 2 H2O <=> L-Glutamate + NADPH + H+ (R00708, EC 1.2.1.88). Catalysed by RHH-type transcriptional regulator, proline utilization regulon repressor / proline dehydrogenase / delta 1-pyrroline-5-carboxylate dehydrogenase: FGD68_05185.
Pyruvate => L-Alanine. L-Alanine + NAD+ + H2O <=> Pyruvate + Ammonia + NADH + H+ (R00396, EC 1.4.1.1). Catalysed by alanine dehydrogenase: ald (FGD68_01710).
L-Aspartate <=> Oxaloacetate. L-Aspartate + 2-Oxoglutarate <=> Oxaloacetate + L-Glutamate (R00355, EC 2.6.1.1). Catalysed by aspartate aminotransferase: FGD68_01130.
L-Aspartate => Fumarate. L-Aspartate <=> Fumarate + Ammonia (R00490, EC 4.3.1.1). Catalysed by aspartate ammonia-lyase: FGD68_12840.
L-Aspartate => N6-(1,2-Dicarboxyethyl)-AMP. GTP + IMP + L-Aspartate <=> GDP + Orthophosphate + N6-(1,2-Dicarboxyethyl)-AMP (R01135, EC 6.3.4.4). Catalysed by adenylosuccinate synthase: FGD68_05495.
N6-(1,2-Dicarboxyethyl)-AMP => Fumarate. N6-(1,2-Dicarboxyethyl)-AMP <=> Fumarate + AMP (R01083, EC 4.3.2.2). Catalysed by adenylosuccinate lyase: purB (FGD68_02045).
L-Aspartate => N-Carbamoyl-L-aspartate. Carbamoyl phosphate + L-Aspartate <=> Orthophosphate + N-Carbamoyl-L-aspartate (R01397, EC 2.1.3.2). Catalysed by aspartate carbamoyltransferase catalytic subunit: FGD68_11365.
L-Aspartate => N-(L-Arginino)succinate. ATP + L-Citrulline + L-Aspartate <=> AMP + Diphosphate + N-(L-Arginino)succinate (R01954, EC 6.3.4.5). Catalysed by argininosuccinate synthase: FGD68_12420.
N-(L-Arginino)succinate => Fumarate. N-(L-Arginino)succinate <=> Fumarate + L-Arginine (R01086, EC 4.3.2.1). Catalysed by argininosuccinate lyase: argH (FGD68_12415).
